Organism: Sisymbrium irio
Source: PlantRegMap
Method: promoter scan with the factor's binding motif, no further support

Genes with the motif in their promoter (938):
676695254, 676695458, 676695900, 676696340, 676696510, 676697298, 676697336, 676697338, 676697424, 676697872, 676697984, 676698452, 676698484, 676699104, 676699222, 676699346, 676699544, 676699658, 676699974, 676700010, 676700438, 676700728, 676701052, 676701236, 676701270,
676701468, 676701524, 676701628, 676701652, 676701656, 676701774, 676701920, 676702026, 676702232, 676702238, 676702288, 676702616, 676702650, 676703210, 676703464, 676703520, 676703832, 676703874, 676703966, 676704226, 676704312, 676704374, 676704466, 676704556, 676704698,
676704854, 676704904, 676705088, 676705304, 676705374, 676705434, 676705470, 676705596, 676705612, 676705616, 676705778, 676705838, 676705988, 676706020, 676706038, 676706062, 676706074, 676706116, 676706172, 676706224, 676706334, 676706526, 676706780, 676706964, 676706982,
676707092, 676707102, 676707182, 676707216, 676707364, 676707586, 676707622, 676707730, 676707818, 676707910, 676707912, 676708358, 676708438, 676708440, 676708478, 676708520, 676708646, 676708654, 676708660, 676708806, 676708838, 676708840, 676708852, 676709068, 676709258,
676709430, 676709450, 676709478, 676709658, 676709672, 676709674, 676709740, 676709746, 676709776, 676709828, 676709934, 676709942, 676709946, 676710340, 676710360, 676710514, 676710536, 676710584, 676710606, 676710682, 676710764, 676710920, 676710986, 676711184, 676711318,
676711414, 676711416, 676711440, 676711644, 676711904, 676711938, 676712458, 676712742, 676712754, 676712826, 676712926, 676713058, 676713132, 676713392, 676713538, 676713614, 676713638, 676713644, 676713654, 676713762, 676713764, 676713766, 676713826, 676713910, 676713912,
676713932, 676714102, 676714292, 676714366, 676714380, 676714458, 676714572, 676714654, 676714970, 676715006, 676715082, 676715192, 676715194, 676715314, 676715490, 676715496, 676715634, 676715762, 676716148, 676716580, 676716726, 676716766, 676716948, 676717030, 676717068,
676717070, 676717296, 676717316, 676717342, 676717506, 676717672, 676717674, 676717816, 676717958, 676718086, 676718148, 676718174, 676718236, 676718292, 676718364, 676718424, 676718682, 676718750, 676718850, 676718880, 676718890, 676719104, 676719336, 676719364, 676719434,
676719466, 676719488, 676719506, 676719508, 676719538, 676719614, 676719616, 676719654, 676719732, 676719958, 676720028, 676720058, 676720124, 676720632, 676720658, 676721102, 676721104, 676721106, 676721182, 676721202, 676721302, 676721326, 676721634, 676721932, 676722284,
676723356, 676723466, 676723478, 676723522, 676723530, 676723740, 676723742, 676723964, 676723994, 676724124, 676724462, 676724754, 676724816, 676725382, 676725482, 676725638, 676725880, 676726196, 676726216, 676726500, 676726702, 676726780, 676726894, 676726896, 676726958,
676726990, 676726992, 676727146, 676727570, 676727576, 676727606, 676727714, 676727866, 676728176, 676728346, 676728708, 676728804, 676729158, 676729588, 676729710, 676729818, 676729894, 676729900, 676730196, 676730314, 676730406, 676730496, 676730516, 676730518, 676730670,
676730736, 676730760, 676730784, 676730798, 676730862, 676731018, 676731172, 676731174, 676731410, 676731488, 676731490, 676731584, 676731716, 676731728, 676731896, 676732136, 676732310, 676732422, 676732502, 676732558, 676732604, 676732608, 676732610, 676732862, 676733032,
676733282, 676733344, 676733362, 676733424, 676733426, 676733488, 676733546, 676733552, 676733710, 676733882, 676733982, 676733986, 676733988, 676734032, 676734202, 676734228, 676734230, 676734256, 676734326, 676734352, 676734556, 676734558, 676734846, 676734930, 676734946,
676735030, 676735120, 676735264, 676735352, 676735368, 676735442, 676735470, 676735608, 676735738, 676735740, 676735794, 676735796, 676735886, 676735936, 676736064, 676736138, 676736192, 676736300, 676736340, 676736498, 676736520, 676736602, 676736734, 676736900, 676737098,
676737104, 676737320, 676737444, 676737508, 676737644, 676737646, 676737700, 676737762, 676737820, 676738072, 676738134, 676738308, 676738310, 676738318, 676738510, 676738544, 676738624, 676738632, 676738790, 676739072, 676739110, 676739228, 676739400, 676739618, 676739714,
676739776, 676739780, 676739798, 676739836, 676740004, 676740114, 676740132, 676740222, 676740240, 676740536, 676740538, 676740750, 676740784, 676740938, 676740968, 676741160, 676741258, 676741420, 676741554, 676741712, 676741734, 676741744, 676741790, 676741854, 676741906,
676741972, 676741976, 676741978, 676742058, 676742200, 676742266, 676742368, 676742406, 676742592, 676742622, 676742870, 676743086, 676743168, 676743262, 676743310, 676743668, 676743694, 676743726, 676743858, 676744012, 676744014, 676744066, 676744172, 676744264, 676744276,
676744352, 676744358, 676744470, 676744480, 676744528, 676744550, 676744622, 676744766, 676744790, 676744930, 676744932, 676745048, 676745050, 676745150, 676745196, 676745200, 676745258, 676745278, 676745384, 676745386, 676745448, 676745576, 676745696, 676745714, 676745772,
676745842, 676745896, 676745996, 676746014, 676746106, 676746118, 676746308, 676746524, 676746598, 676746656, 676746692, 676746758, 676746800, 676746962, 676747168, 676747436, 676747770, 676747938, 676747974, 676747996, 676748082, 676748084, 676748086, 676748128, 676748296,
676748310, 676748376, 676748426, 676748428, 676748432, 676748814, 676748852, 676748882, 676749230, 676749254, 676749266, 676749424, 676749504, 676749506, 676749548, 676749550, 676749582, 676749588, 676749614, 676749616, 676749688, 676749892, 676749914, 676750100, 676750110,
676750134, 676750208, 676750348, 676750458, 676750558, 676750572, 676750624, 676750658, 676750798, 676750846, 676750854, 676750856, 676750954, 676750998, 676751154, 676751182, 676751368, 676751372, 676751374, 676751424, 676751572, 676751580, 676751584, 676751660, 676751730,
676752142, 676752176, 676752204, 676752334, 676752430, 676752438, 676752576, 676752690, 676752768, 676752774, 676752974, 676753208, 676753488, 676753554, 676753862, 676754082, 676754088, 676754132, 676754262, 676754448, 676754460, 676754464, 676754516, 676754528, 676754556,
676755002, 676755018, 676755026, 676755462, 676755638, 676755804, 676755826, 676755898, 676755930, 676756062, 676756130, 676756170, 676756434, 676756508, 676756520, 676756990, 676757418, 676757468, 676757524, 676757526, 676757820, 676757832, 676757838, 676757842, 676757870,
676758016, 676758098, 676758148, 676758334, 676758358, 676758360, 676758702, 676758708, 676758740, 676759320, 676759360, 676759378, 676759380, 676759426, 676759448, 676759578, 676759728, 676759788, 676759800, 676759864, 676759974, 676760192, 676760252, 676760264, 676760460,
676760704, 676760728, 676760750, 676760760, 676760856, 676760898, 676760902, 676760922, 676761086, 676761122, 676761180, 676761188, 676761452, 676761472, 676761480, 676761546, 676761778, 676761864, 676762286, 676762306, 676762362, 676762412, 676762442, 676762496, 676762540,
676762578, 676762586, 676762642, 676762732, 676762740, 676762934, 676762958, 676763402, 676763480, 676763552, 676763590, 676763606, 676763652, 676763682, 676763804, 676763872, 676763944, 676764154, 676764216, 676764396, 676764420, 676764436, 676764438, 676764446, 676764574,
676764636, 676764824, 676765048, 676765052, 676765178, 676765212, 676765358, 676765400, 676765496, 676765498, 676765510, 676765512, 676765834, 676765838, 676765866, 676765886, 676766028, 676766030, 676766254, 676766300, 676766360, 676766744, 676766784, 676766860, 676766884,
676766892, 676766966, 676767120, 676767136, 676767282, 676767290, 676767674, 676767812, 676768106, 676768112, 676768210, 676768258, 676768260, 676768304, 676768436, 676768930, 676769186, 676769218, 676769654, 676769702, 676769704, 676769748, 676769828, 676769888, 676769910,
676769912, 676770052, 676770246, 676770248, 676770450, 676770452, 676770456, 676770558, 676770624, 676770842, 676770844, 676771172, 676771384, 676771490, 676771500, 676771636, 676771786, 676772012, 676772294, 676772412, 676772590, 676772596, 676772624, 676772630, 676772636,
676772684, 676772768, 676772772, 676772928, 676773090, 676773156, 676773396, 676773500, 676773546, 676773744, 676773904, 676773906, 676773910, 676773956, 676774112, 676774268, 676774346, 676774682, 676774858, 676775036, 676775134, 676775136, 676775182, 676775184, 676775504,
676775830, 676776034, 676776036, 676776284, 676776398, 676776502, 676776606, 676776658, 676776668, 676776694, 676776808, 676776886, 676776974, 676777130, 676777214, 676777226, 676777266, 676777288, 676777290, 676777330, 676777348, 676777402, 676777520, 676777522, 676777630,
676777654, 676777958, 676777972, 676778016, 676778048, 676778162, 676778264, 676778344, 676778382, 676778424, 676778436, 676778454, 676778502, 676778820, 676778850, 676778876, 676778890, 676778976, 676779068, 676779240, 676779502, 676779520, 676779642, 676779674, 676779826,
676779882, 676779904, 676779962, 676780120, 676780122, 676780220, 676780880, 676780894, 676781130, 676781212, 676781304, 676781508, 676781660, 676781668, 676781670, 676781708, 676781816, 676781818, 676781834, 676782102, 676782104, 676782116, 676782246, 676782310, 676782390,
676782472, 676782482, 676782532, 676782690, 676782970, 676782996, 676783106, 676783132, 676783152, 676783230, 676783302, 676783346, 676783418, 676783574, 676783674, 676783684, 676784002, 676784156, 676784486, 676784684, 676784742, 676784856, 676785030, 676785326, 676785346,
676785702, 676785822, 676785828, 676785842, 676785914, 676785950, 676785956, 676786116, 676786256, 676786456, 676786478, 676786574, 676786580, 676786724, 676786746, 676786788, 676786832, 676786938, 676787010, 676787154, 676787286, 676787334, 676787730, 676787734, 676787770,
676787856, 676787972, 676788286, 676788288, 676788366, 676788494, 676788604, 676788672, 676788702, 676788768, 676788830, 676788846, 676789018, 676789102, 676789182, 676789608, 676789730, 676789792, 676789822, 676789830, 676789832, 676789888, 676789920, 676789942, 676789962,
676790074, 676790100, 676790124, 676790168, 676790342, 676790918, 676790964, 676791240, 676791248, 676791252, 676791458, 676791482, 676791644, 676792006, 676792352, 676792396, 676792570, 676792868, 676792960, 676793036, 676793284, 676793292, 676793826, 676793918, 676793920,
676793934, 676794076, 676794106, 676794194, 676794370, 676794386, 676794446, 676794568, 676794716, 676794754, 676794922, 676794924, 676794972

Regulon: 676730990 targets
